Organism: Paramixta manurensis. Proteins placed by automatic annotation (unreviewed entries).

Member: galactokinase (EC 2.7.1.6). Genes: galK (PMPD1_1477, A0A6M8UM69)
  alpha-D-galactose + ATP = alpha-D-galactose 1-phosphate + ADP + H(+) [RHEA:13553]
Member: UDP-glucose--hexose-1-phosphate uridylyltransferase (EC 2.7.7.12). Genes: PMPD1_1478 (A0A6M8UA49)
  alpha-D-galactose 1-phosphate + UDP-alpha-D-glucose = alpha-D-glucose 1-phosphate + UDP-alpha-D-galactose [RHEA:13989]
Member: UDP-glucose 4-epimerase (EC 5.1.3.2). Genes: PMPD1_2839 (A0A6M8UAG1)
  UDP-alpha-D-glucose = UDP-alpha-D-galactose [RHEA:22168]

Pathway: galactose metabolism (carbohydrate metabolism) in Paramixta manurensis.
